MapMan bin: Lipid metabolism > lipid degradation > phospholipase activities > phospholipase A1 activities > phospholipase A1 (PA-PLA1)
Species: Triticum dicoccoides
Database: MapMan bin assignment (PLAZA 5.0)
Identifier: 5.7.2.1.2
Parent bin: Lipid metabolism > lipid degradation > phospholipase activities > phospholipase A1 activities

Genes assigned to this bin (2):
- TRIDC7AG045010
- TRIDC7BG036410
